Organism: Flavobacterium crassostreae. Proteins placed by automatic annotation (unreviewed entries).

Other members. Genes: LPBF_09585 (A0A1B9DYU0)

Pathway: L-phenylalanine degradation (amino-acid degradation) in Flavobacterium crassostreae.
